Fatty acid beta-oxidation in Janibacter hoylei PVAS-1

Class: Lipid metabolism. Proteins placed by automatic annotation (unreviewed entries).

Member: 3-hydroxyacyl-CoA dehydrogenase (EC 1.1.1.35). Genes: CWN80_14985 (K1DYZ3), CWN80_08330 (K1E9C6)
  a (3S)-3-hydroxyacyl-CoA + NAD(+) = a 3-oxoacyl-CoA + NADH + H(+) [RHEA:22432]
